GDP-L-fucose biosynthesis via de novo pathway in Paenibacillus bovis

Class: Nucleotide-sugar biosynthesis. Proteins placed by automatic annotation (unreviewed entries).

Sub-pathway: GDP-L-fucose from GDP-alpha-D-mannose
Step 2 of 2: GDP-L-fucose synthase (EC 1.1.1.271). Genes: fcl (AR543_05120, A0A172ZD62)
  GDP-beta-L-fucose + NADP(+) = GDP-4-dehydro-alpha-D-rhamnose + NADPH + H(+) [RHEA:18885]
